A KEGG organism pathway
Organism: Shewanella benthica (Prokaryotes > Bacteria > other Gammaproteobacteria > Shewanella)
Projected from a reference pathway through KEGG orthologs, so not all of it need apply to this organism.

Interactions and regulation (reference wiring, genes placed by orthology):
* Key: -> activation, -| inhibition, => induced expression, =| repressed expression, --- binding, -+- dissociation, ..> indirect effect, -/- lost interaction, ... state change.
* SHEWBE_2381 [ampC] -| beta-Lactam antibiotics
* beta-Lactam antibiotics -| mrcA; mrdA; ftsI; the complex of bepE group (bepE, acrB, bepG, SHEWBE_2923 [acrB]) + acrA group (acrA, SHEWBE_2771 [acrA], SHEWBE_2924 [acrA], SHEWBE_1795 [acrA]) + tolC/SHEWBE_2769 [oprM]
* beta-Lactam antibiotics -> SHEWBE_3989 [ampG] (indirect effect)
* SHEWBE_3989 [ampG] -> nagZ (indirect effect)

Genes:
* SHEWBE_3989: AmpG family muropeptide MFS transporter [K08218]
* nagZ (SHEWBE_3213): beta N-acetyl-glucosaminidase [K01207; EC 3.2.1.52]
* SHEWBE_2381: putative beta-lactamase [K01467; EC 3.5.2.6]
* SHEWBE_2771: putative acriflavine resistance protein E [K03585]
* SHEWBE_2924: HlyD family secretion protein [K03585]
* acrA (SHEWBE_0721): multidrug efflux system [K03585]
* SHEWBE_1795: Efflux transporter, MFP subunit, AcrA/E family protein [K03585]
* bepE (SHEWBE_2770): Efflux pump membrane transporter BepE [K18138]
* SHEWBE_2923: AcrB/AcrD/AcrF family protein [K18138]
* acrB (SHEWBE_0722): multidrug efflux system protein,AcrB/AcrD/AcrF family protein [K18138]
* bepG (SHEWBE_1796): Efflux pump membrane transporter BepG [K18138]
* SHEWBE_2769: Outer membrane efflux protein [K18139]
* tolC (SHEWBE_1127): transport channel [K12340]
* mrcA (SHEWBE_0871): Penicillin-binding protein 1A [K05366; EC 2.4.99.28, 3.4.16.4]
* mrdA (SHEWBE_4036): transpeptidase involved in peptidoglycan synthesis (penicillin-binding protein 2) [K05515; EC 3.4.16.4]
* ftsI (SHEWBE_0177): transpeptidase involved in septal peptidoglycan synthesis (penicillin-binding protein 3) [K03587; EC 3.4.16.4]

The pathway described above: beta-Lactam resistance - Shewanella benthica
KEGG pathway sbk01501
Class: Human Diseases > Drug resistance: antimicrobial

The beta-lactam antibiotics are the most widely used group of antibiotics, which exert their effect by interfering with the structural crosslinking of peptidoglycans in bacterial cell walls. Over the past decades, a rapid increase in the number of beta-lactam-resistant clinical isolates is observed. Bacterial resistance to beta-lactam antibiotics can be achieved by any of the following strategies: producing inactivating enzymes called beta-lactamases, altering the beta-lactam targets of penicillin-binding proteins (PBPs), reducing transport of beta-lactams into the periplasmic space via changes in porins, and using the mechanisms for exclusion of beta-lactams by way of efflux pumps. Resistance may result from intrinsic properties of organisms, through gene mutations, and through plasmid- and transposon-specified genes.

Related pathways:
* Peptidoglycan biosynthesis
